Pathway: Other glycan degradation - Candidatus Lokiarchaeum sp. GC14_75
KEGG pathway loki00511
Organism: Candidatus Lokiarchaeum sp. GC14_75 (Prokaryotes > Archaea > Promethearchaeota > Lokiarchaeum)
Projected from a reference pathway through KEGG orthologs, so not all of it need apply to this organism.
Class: Metabolism > Glycan biosynthesis and metabolism

[Genes]
  lacZ_2 (Lokiarch_09550): Beta-galactosidase [K01190; EC 3.2.1.23]
  lacZ_4 (Lokiarch_38350): Beta-galactosidase [K01190; EC 3.2.1.23]
  lacZ_3 (Lokiarch_12060): Beta-galactosidase [K01192; EC 3.2.1.25]
  Lokiarch_34520: Alpha-L-fucosidase [K01206; EC 3.2.1.51]
